Wybutosine-tRNA(Phe) biosynthesis in Gossypium mustelinum

Class: tRNA modification. Proteins placed by automatic annotation (unreviewed entries).

Member: tRNA 4-demethylwyosine synthase (AdoMet-dependent) (EC 4.1.3.44). Genes: E1A91_D01G130300v1 (A0A5D2W6S2), E1A91_A01G121200v1 (A0A5D3AES5)
  N(1)-methylguanosine(37) in tRNA(Phe) + pyruvate + S-adenosyl-L-methionine = 4-demethylwyosine(37) in tRNA(Phe) + 5'-deoxyadenosine + L-methionine + CO2 + H2O [RHEA:36347]
Member: tRNA(Phe) (4-demethylwyosine(37)-C(7)) aminocarboxypropyltransferase (EC 2.5.1.114). Genes: E1A91_D05G184900v1 (A0A5D2UY06), E1A91_A05G182400v1 (A0A5D2Z8S8)
  4-demethylwyosine(37) in tRNA(Phe) + S-adenosyl-L-methionine = 4-demethyl-7-[(3S)-3-amino-3-carboxypropyl]wyosine(37) in tRNA(Phe) + S-methyl-5'-thioadenosine + H(+) [RHEA:36355]
Member: tRNA(Phe) 7-[(3-amino-3-carboxypropyl)-4-demethylwyosine(37)-N(4)]-methyltransferase (EC 2.1.1.282); tRNA(Phe) (4-demethylwyosine(37)-C(7)) aminocarboxypropyltransferase (EC 2.5.1.114). Genes: E1A91_D05G184900v1 (A0A5D2UXU6), E1A91_A05G182400v1 (A0A5D2Z7V8)
  4-demethyl-7-[(3S)-3-amino-3-carboxypropyl]wyosine(37) in tRNA(Phe) + S-adenosyl-L-methionine = 7-[(3S)-3-amino-3-carboxypropyl]wyosine(37) in tRNA(Phe) + S-adenosyl-L-homocysteine + H(+) [RHEA:36635]
  4-demethylwyosine(37) in tRNA(Phe) + S-adenosyl-L-methionine = 4-demethyl-7-[(3S)-3-amino-3-carboxypropyl]wyosine(37) in tRNA(Phe) + S-methyl-5'-thioadenosine + H(+) [RHEA:36355]
